Flagellar assembly - Macrococcoides bohemicum
KEGG pathway mboe02040
Organism: Macrococcoides bohemicum (Prokaryotes > Bacteria > Bacilli > Macrococcoides)
Genes are placed on KEGG's reference pathway by orthology. The organism may not use every step.
Class: Cellular Processes > Cell motility

Genes:
  HT586_08980: amino acid ABC transporter substrate-binding protein [K02424]
  HT586_02750: RNA polymerase sigma factor RpoD/SigA [K03086]
  rpoD (HT586_07815): RNA polymerase sigma factor RpoD [K03086]
